Citrate cycle (TCA cycle) in Feifania hominis
Subsystem of 2763660.3 (emmamglass/ProbioticsAndWomensHealth), a genome-scale metabolic model of Feifania hominis. It holds 6 reactions and 8 genes.
The model file names no subsystems; reactions are grouped by the subsystem or pathway that their identifiers have in BiGG, VMH, KEGG or MetaCyc, so a group may be only a fragment of its pathway.
The model names genes by KEGG entries, such as caba:SBC2_75270. These are probably homologs, not this organism's own genes.

reaction | equation | compartment | EC | gene rule | PMID
Complex_II | Q + Succinate <-> QH2 + Fumarate | cytosol | 1.3.5.1 | caba:SBC2_75270 or amt:Amet_3009 or pxv:FXF36_03685 | -
Fumarate Hydratase | L-Malate <-> H2O + Fumarate | cytosol | 4.2.1.2 | esu:EUS_26440 or rbp:B6259_07275 | -
Citrate Synthase | H2O + Acetyl-CoA + Oxaloacetate -> CoA + H+ + Citrate | cytosol | 2.3.3.1, 2.3.3.16, 2.3.3.3 | ccel:CCDG5_0538 | -
Aconitate Hydratase | Citrate <-> H2O + cis-Aconitate | cytosol | 4.2.1.3, 4.2.1.4 | ccel:CCDG5_1614 | -
Aconitate Hydratase, Cytoplasmic, Putative / Citrate Hydro-Lyase/Aconitase, Putative | cis-Aconitate + H2O <-> Isocitrate | cytosol | 4.2.1.3 | ccel:CCDG5_1614 | -
Isocitrate dehydrogenase (NAD+) | NAD + Isocitrate -> NADH + CO2 + 2-Oxoglutarate | cytosol | 1.1.1.286, 1.1.1.41 | ccel:CCDG5_1613 | -

Genes: ccel:CCDG5_1614, caba:SBC2_75270, amt:Amet_3009, pxv:FXF36_03685, esu:EUS_26440, rbp:B6259_07275, ccel:CCDG5_0538, ccel:CCDG5_1613